MapMan bin: Protein homeostasis > ubiquitin-proteasome system > ubiquitin-fold protein conjugation > Cullin-based ubiquitylation complexes > CUL3-BTB E3 ubiquitin ligase complexes > BTB/POZ substrate adaptor activities > substrate adaptor (NCL/NCH)
Species: Brachypodium distachyon
Database: MapMan bin assignment (PLAZA 5.0)
Identifier: 19.2.2.8.2.2.9
Parent bin: Protein homeostasis > ubiquitin-proteasome system > ubiquitin-fold protein conjugation > Cullin-based ubiquitylation complexes > CUL3-BTB E3 ubiquitin ligase complexes > BTB/POZ substrate adaptor activities

Genes assigned to this bin (1):
- LOC100822479 (BTB/POZ domain-containing protein SR1IP1)
